MapMan bin: RNA processing > RNA surveillance > mRNA deadenylation-dependent decay > mRNA deadenylation
Species: Ceratophyllum demersum
Database: MapMan bin assignment (PLAZA 5.0)
Identifier: 16.4.2.1
Parent bin: RNA processing > RNA surveillance > mRNA deadenylation-dependent decay
Child terms with annotated genes: RNA processing > RNA surveillance > mRNA deadenylation-dependent decay > mRNA deadenylation > poly(A)-specific ribonuclease (PARN) (1); RNA processing > RNA surveillance > mRNA deadenylation-dependent decay > mRNA deadenylation > CCR4-NOT complex (17)

RNA processing > RNA surveillance > mRNA deadenylation-dependent decay > mRNA deadenylation > poly(A)-specific ribonuclease (PARN) (1):
CDE10G0672

RNA processing > RNA surveillance > mRNA deadenylation-dependent decay > mRNA deadenylation > CCR4-NOT complex (17):
CDE02G2622, CDE02G4592, CDE04G0776, CDE04G1193, CDE04G2412, CDE04G2661, CDE05G0505, CDE07G0589, CDE07G1719, CDE09G0545, CDE09G0797, CDE10G0053, CDE10G0101, CDE10G0701, CDE10G1077, CDE10G1099, CDE11G1219
